CTP biosynthesis via de novo pathway in Kutzneria viridogrisea DSM 43870

Class: Pyrimidine metabolism. Proteins placed by automatic annotation (unreviewed entries).

Sub-pathway: UDP from UMP (UMPK route)
Step 1 of 1: UMP kinase (EC 2.7.4.22). Genes: pyrH (KALB_7298, W5WIW1)
  UMP + ATP = UDP + ADP [RHEA:24400]

Sub-pathway: CTP from UDP
Step 2 of 2: CTP synthase (glutamine hydrolyzing) (EC 6.3.4.2). Genes: pyrG (KALB_6436, W5WGB7)
  UTP + L-glutamine + ATP + H2O = CTP + L-glutamate + ADP + phosphate + 2 H(+) [RHEA:26426]
  L-glutamine + H2O = L-glutamate + NH4(+) [RHEA:15889]
  UTP + NH4(+) + ATP = CTP + ADP + phosphate + 2 H(+) [RHEA:16597]
